MapMan bin: Protein modification > phosphorylation > CMGC protein kinase superfamily > CDK protein kinase families > protein kinase (CDKB)
Species: Lupinus albus
Database: MapMan bin assignment (PLAZA 5.0)
Identifier: 18.4.3.1.2
Parent bin: Protein modification > phosphorylation > CMGC protein kinase superfamily > CDK protein kinase families

Genes assigned to this bin (3):
- Lalb_Chr01g0008261
- Lalb_Chr04g0264601
- Lalb_Chr03g0033701
